Lipoprotein biosynthesis (N-acyl transfer) in Cardiobacterium valvarum

Class: Protein modification. Proteins placed by automatic annotation (unreviewed entries).

Member: apolipoprotein N-acyltransferase (EC 2.3.1.269). Genes: lnt (NCTC13294_01893, A0A381EBT7)
  N-terminal S-1,2-diacyl-sn-glyceryl-L-cysteinyl-[lipoprotein] + a glycerophospholipid = N-acyl-S-1,2-diacyl-sn-glyceryl-L-cysteinyl-[lipoprotein] + a 2-acyl-sn-glycero-3-phospholipid + H(+) [RHEA:48228]
